Organism: Butyricimonas faecalis. Proteins placed by automatic annotation (unreviewed entries).

Sub-pathway: chorismate from D-erythrose 4-phosphate and phosphoenolpyruvate
Step 3 of 7: 3-dehydroquinate dehydratase (EC 4.2.1.10). Genes: aroQ (D8S85_07360, A0A3S9VZI1)
  3-dehydroquinate = 3-dehydroshikimate + H2O [RHEA:21096]
Step 5 of 7: shikimate kinase (EC 2.7.1.71). Genes: aroK (D8S85_07835, A0A3Q9IUC7)
  shikimate + ATP = 3-phosphoshikimate + ADP + H(+) [RHEA:13121]
Step 6 of 7: 3-phosphoshikimate 1-carboxyvinyltransferase (EC 2.5.1.19). Genes: D8S85_11780 (A0A3Q9IQ33)
  3-phosphoshikimate + phosphoenolpyruvate = 5-O-(1-carboxyvinyl)-3-phosphoshikimate + phosphate [RHEA:21256]
Step 7 of 7: chorismate synthase (EC 4.2.3.5). Genes: aroC (D8S85_00930, A0A3S9VNW7)
  5-O-(1-carboxyvinyl)-3-phosphoshikimate = chorismate + phosphate [RHEA:21020]

Pathway: chorismate biosynthesis (metabolic intermediate biosynthesis) in Butyricimonas faecalis.
